Organism: Arachis ipaensis
Source: PlantRegMap
Method: promoter motif matches that lie in conserved elements or pass the FunTFBS conservation filter

Targets with a functional binding site (FunTFBS) (20):
Araip.3B05D, Araip.445QM, Araip.4N83Y, Araip.78UAV, Araip.849ER, Araip.8ES8W, Araip.9U6NS, Araip.A8D0C, Araip.DP6Q7, Araip.F5B7T, Araip.G6DDS, Araip.LCI4I, Araip.M04LQ, Araip.QNZ70, Araip.RE3SL, Araip.S5UMB, Araip.S9KB3, Araip.T6AEB, Araip.T6MF5, Araip.Z2KAD

Targets with a motif in a conserved element (185):
Araip.07TFP Araip.0MT43 Araip.0N6RB Araip.0W21P Araip.10CZT Araip.1A8RZ Araip.1G9E6 Araip.1HV1C Araip.1IV9L Araip.1UH8A Araip.21D9H Araip.2L714 Araip.2PB8F Araip.305BU Araip.30GQD Araip.33JGW Araip.34X53 Araip.400UD Araip.417B9 Araip.41YI6 Araip.427NW Araip.45013 Araip.4DX2S Araip.4HP70 Araip.4Z7UA
Araip.52Z96 Araip.53NP1 Araip.5FP0F Araip.5M14G Araip.5Q10M Araip.5Q5JK Araip.5U8GK Araip.6098Q Araip.65JZB Araip.67H7B Araip.6GW0A Araip.6X4HD Araip.73NCQ Araip.75CSJ Araip.7E4DK Araip.7J81A Araip.7JA3Q Araip.7Q6Q5 Araip.81IM1 Araip.82PME Araip.85BT6 Araip.88RV1 Araip.8HV23 Araip.8R5FS Araip.8SS4C
Araip.908FR Araip.9353U Araip.981XM Araip.99FE2 Araip.9SP7M Araip.A515G Araip.A6QXE Araip.A9PTL Araip.AC5UQ Araip.ACF2M Araip.ALT9X Araip.AR7FU Araip.AR8NT Araip.B0RRS Araip.B8M0L Araip.BH5RW Araip.BKJ61 Araip.BVY6Z Araip.BWV8I Araip.D4U9B Araip.D71M3 Araip.DU0K6 Araip.E65EI Araip.E7PK4 Araip.EC7SL
Araip.EHB29 Araip.EL16E Araip.EN2TW Araip.EXM8R Araip.F7YE0 Araip.F86X8 Araip.F9Y3B Araip.G0LWF Araip.GB59K Araip.H035B Araip.H0BWT Araip.H184N Araip.H6DP8 Araip.HFG0I Araip.HGI2J Araip.I2M0Y Araip.I4YCB Araip.I8ABE Araip.IG730 Araip.IS14J Araip.JJ8EG Araip.K24QE Araip.K4TAP Araip.KC5KI Araip.KF2FW
Araip.L07W2 Araip.L509F Araip.L5G41 Araip.L9JMI Araip.LPH6I Araip.LU00V Araip.LUU1Z Araip.M44G4 Araip.MFS4B Araip.N4LEG Araip.NH4AA Araip.NK3HL Araip.NU92R Araip.P1A7T Araip.P2JYL Araip.Q0XJZ Araip.Q466F Araip.Q532C Araip.Q853B Araip.Q9A87 Araip.QC6BH Araip.QL8C7 Araip.QMC9Z Araip.QS7JY Araip.QT8G5
Araip.R57VB Araip.R5QTL Araip.R8R5W Araip.RA93N Araip.RET4S Araip.RHR6U Araip.RJ87T Araip.RL90M Araip.RQ8XW Araip.RRZ2A Araip.SJY96 Araip.SMZ47 Araip.SZ4VC Araip.SZI4C Araip.T00IQ Araip.T9BHU Araip.TID01 Araip.TWL2H Araip.TZU8W Araip.U1IEA Araip.U2EM6 Araip.U6QKL Araip.U9VER Araip.UH7KP Araip.UMW8F
Araip.V0S9Z Araip.V208D Araip.V2PZ0 Araip.V544H Araip.V5Y6Q Araip.V6JQR Araip.VBE6T Araip.VH7YZ Araip.VN2HG Araip.VXC2G Araip.VZ67A Araip.W0D2N Araip.W3TWU Araip.WH1Q4 Araip.WQG5H Araip.X0IGK Araip.X784U Araip.X7ILV Araip.X7V31 Araip.X8ENM Araip.XFN5H Araip.XH3R5 Araip.XU7ES Araip.XZE7W Araip.Y68LD
Araip.Y73CN Araip.Y8LJ5 Araip.YBJ1A Araip.YD7SQ Araip.YG9CC Araip.YP1ST Araip.Z2V2U Araip.Z8XHF Araip.ZU6F7 Araip.ZYZ4W

Regulon: Araip.Z1EXY targets
